Thiamine metabolism - Virgibacillus halodenitrificans
KEGG pathway vhl00730
Organism: Virgibacillus halodenitrificans (Prokaryotes > Bacteria > Bacilli > Virgibacillus)
Projected from a reference pathway through KEGG orthologs, so not all of it need apply to this organism.
Class: Metabolism > Metabolism of cofactors and vitamins

## Thiamine salvage pathway, HMP/HET => TMP (module M00899, complete in this genome)
Step 1: 5-(2-Hydroxyethyl)-4-methylthiazole => 4-Methyl-5-(2-phosphooxyethyl)thiazole. ATP + 5-(2-Hydroxyethyl)-4-methylthiazole <=> ADP + 4-Methyl-5-(2-phosphooxyethyl)thiazole (R04448, EC 2.7.1.50). Catalysed by hydroxyethylthiazole kinase: BME96_01590.
Step 2: New starting compound: 4-Amino-5-hydroxymethyl-2-methylpyrimidine => 4-Amino-2-methyl-5-(phosphooxymethyl)pyrimidine. ATP + 4-Amino-5-hydroxymethyl-2-methylpyrimidine <=> ADP + 4-Amino-2-methyl-5-(phosphooxymethyl)pyrimidine (R03471, EC 2.7.1.49). Catalysed by hydroxymethylpyrimidine/phosphomethylpyrimidine kinase: BME96_01595.
Step 3: 4-Amino-2-methyl-5-(phosphooxymethyl)pyrimidine => 4-Amino-5-hydroxymethyl-2-methylpyrimidine diphosphate. ATP + 4-Amino-2-methyl-5-(phosphooxymethyl)pyrimidine <=> ADP + 4-Amino-5-hydroxymethyl-2-methylpyrimidine diphosphate (R04509, EC 2.7.4.7). Catalysed by hydroxymethylpyrimidine/phosphomethylpyrimidine kinase: BME96_01595.
Step 4: 4-Amino-5-hydroxymethyl-2-methylpyrimidine diphosphate + 4-Methyl-5-(2-phosphooxyethyl)thiazole => Thiamin monophosphate. 4-Amino-5-hydroxymethyl-2-methylpyrimidine diphosphate + 4-Methyl-5-(2-phosphooxyethyl)thiazole <=> Diphosphate + Thiamin monophosphate (R03223, EC 2.5.1.3). Catalysed by thiamine-phosphate pyrophosphorylase: BME96_01585.

## Thiamine biosynthesis, prokaryotes, AIR (+ DXP/glycine) => TMP/TPP (module M00895, partly present)
Step 1: Sulfur-carrier protein => Adenylyl-[sulfur-carrier protein]. Sulfur-carrier protein + ATP <=> Adenylyl-[sulfur-carrier protein] + Diphosphate (R07459, EC 2.7.7.73). Catalysed by sulfur carrier protein ThiS adenylyltransferase: BME96_15090.
Step 2: Adenylyl-[sulfur-carrier protein] => Thiocarboxy-[sulfur-carrier protein]. [Enzyme]-S-sulfanylcysteine + Adenylyl-[sulfur-carrier protein] + Reduced acceptor <=> AMP + Thiocarboxy-[sulfur-carrier protein] + [Enzyme]-cysteine + Acceptor (R07461, EC 2.8.1.4). Catalysed by tRNA uracil 4-sulfurtransferase: BME96_07400.
Step 3: New starting compound: Glycine => Iminoglycine. Glycine + Oxygen <=> Iminoglycine + Hydrogen peroxide (R07463, EC 1.4.3.19). Catalysed by glycine oxidase: BME96_15100.
Step 4: 1-Deoxy-D-xylulose 5-phosphate + Iminoglycine + Thiocarboxy-[sulfur-carrier protein] => 2-[(2R,5Z)-2-Carboxy-4-methylthiazol-5(2H)-ylidene]ethyl phosphate. 1-Deoxy-D-xylulose 5-phosphate + Iminoglycine + Thiocarboxy-[sulfur-carrier protein] <=> 2-[(2R,5Z)-2-Carboxy-4-methylthiazol-5(2H)-ylidene]ethyl phosphate + Sulfur-carrier protein + 2 H2O (R10247, EC 2.8.1.10). Catalysed by thiazole synthase: BME96_15095.
Step 5: 2-[(2R,5Z)-2-Carboxy-4-methylthiazol-5(2H)-ylidene]ethyl phosphate <=> 2-(2-Carboxy-4-methylthiazol-5-yl)ethyl phosphate (R09977, EC 5.3.99.10). Catalysed by thiazole tautomerase (transcriptional regulator TenI): BME96_15105.
Step 6: New starting compound: Aminoimidazole ribotide => 4-Amino-2-methyl-5-(phosphooxymethyl)pyrimidine. Reaction R03472. No gene is listed for this step.
Step 7: 4-Amino-2-methyl-5-(phosphooxymethyl)pyrimidine => 4-Amino-5-hydroxymethyl-2-methylpyrimidine diphosphate. Reaction R04509 (BME96_01595), as in step 3 of module M00899.
Step 8: 4-Amino-5-hydroxymethyl-2-methylpyrimidine diphosphate + 2-(2-Carboxy-4-methylthiazol-5-yl)ethyl phosphate => Thiamin monophosphate. 4-Amino-5-hydroxymethyl-2-methylpyrimidine diphosphate + 2-(2-Carboxy-4-methylthiazol-5-yl)ethyl phosphate <=> Thiamin monophosphate + Diphosphate + CO2 (R10712, EC 2.5.1.3). Catalysed by thiamine-phosphate pyrophosphorylase: BME96_01585.
Step 9: Thiamin monophosphate => Thiamin diphosphate. ATP + Thiamin monophosphate <=> ADP + Thiamin diphosphate (R00617, EC 2.7.4.16). Catalysed by thiamine-monophosphate kinase: BME96_02490.

## Further reactions
* Thiamin monophosphate => Thiamine. Thiamin monophosphate + H2O <=> Thiamine + Orthophosphate (R02135, EC 3.1.3.1, 3.1.3.100). Catalysed by alkaline phosphatase: BME96_02990; ribosome biogenesis GTPase / thiamine phosphate phosphatase: BME96_01880, BME96_10995.
* Thiamine => Thiamin diphosphate. ATP + Thiamine <=> AMP + Thiamin diphosphate (R00619, EC 2.7.6.2). Catalysed by thiamine pyrophosphokinase: BME96_10985.
* Thiamin diphosphate => Thiamin monophosphate. Thiamin diphosphate + H2O <=> Thiamin monophosphate + Orthophosphate (R00615, EC 3.6.1.-). Catalysed by ribosome biogenesis GTPase / thiamine phosphate phosphatase: BME96_01880, BME96_10995.
* Thiamin diphosphate => Thiamin triphosphate. Thiamin diphosphate + ADP <=> Thiamin triphosphate + AMP (R11319, EC 2.7.4.3). Catalysed by adenylate kinase: BME96_00830.
* Thiamine => 4-Amino-5-hydroxymethyl-2-methylpyrimidine + 5-(2-Hydroxyethyl)-4-methylthiazole. Thiamine + H2O <=> 4-Amino-5-hydroxymethyl-2-methylpyrimidine + 5-(2-Hydroxyethyl)-4-methylthiazole + H+ (R02133, EC 3.5.99.2). Catalysed by thiaminase (transcriptional activator TenA): BME96_14245.
* 4-Amino-5-aminomethyl-2-methylpyrimidine => 4-Amino-5-hydroxymethyl-2-methylpyrimidine. 4-Amino-5-aminomethyl-2-methylpyrimidine + H2O <=> 4-Amino-5-hydroxymethyl-2-methylpyrimidine + Ammonia (R09993, EC 3.5.99.2). Catalysed by thiaminase (transcriptional activator TenA): BME96_14245.
* [Enzyme]-cysteine + L-Cysteine => [Enzyme]-S-sulfanylcysteine. [Enzyme]-cysteine + L-Cysteine <=> [Enzyme]-S-sulfanylcysteine + L-Alanine (R07460, EC 2.8.1.7). Catalysed by cysteine desulfurase: BME96_07395, BME96_08280.

## Modules complete in this genome
* Thiamine salvage pathway, HMP/HET => TMP (M00899)
